Nucleotide excision repair - Botrytis cinerea (gray mold)
KEGG pathway bfu03420
Organism: Botrytis cinerea (gray mold) (Eukaryotes > Fungi > Ascomycetes > Leotiomycetes)
Genes are placed on KEGG's reference pathway by orthology. The organism may not use every step.
Class: Genetic Information Processing > Replication and repair

Nucleotide excision repair (NER) is a mechanism to recognize and repair bulky DNA damage caused by compounds, environmental carcinogens, and exposure to UV-light. In humans hereditary defects in the NER pathway are linked to at least three diseases: xeroderma pigmentosum (XP), Cockayne syndrome (CS), and trichothiodystrophy (TTD). The repair of damaged DNA involves at least 30 polypeptides within two different sub-pathways of NER known as transcription-coupled repair (TCR-NER) and global genome repair (GGR-NER). TCR refers to the expedited repair of lesions located in the actively transcribed strand of genes by RNA polymerase II (RNAP II). In GGR-NER the first step of damage recognition involves XPC-hHR23B complex together with XPE complex (in prokaryotes, uvrAB complex). The following steps of GGR-NER and TCR-NER are similar.

Genes
- BCIN_01g10000: hypothetical protein [K03657; EC 5.6.2.4]
- Bchrt1 (BCIN_03g07500): Bchrt1 [K03868; EC 2.3.2.32]
- BCIN_08g03360: hypothetical protein [K10609]
- BCIN_12g03580: hypothetical protein [K10610]
- BCIN_13g03060: hypothetical protein [K10838]
- BCIN_12g05540: hypothetical protein [K10838]
- BCIN_10g05180: Bcrad23 [K10839]
- BCIN_09g02580: Bcrad28 [K10570]
- BCIN_03g06920: Bcrad26 [K10841]
- BCIN_05g01420: Bcrpo21 [K03006; EC 2.7.7.6]
- BCIN_07g01790: hypothetical protein [K03006; EC 2.7.7.6]
- Bcrpb2 (BCIN_14g01590): Bcrpb2 [K03010; EC 2.7.7.6]
- Bcrpb3 (BCIN_09g02810): Bcrpb3 [K03011]
- Bcrpb4 (BCIN_15g00340): Bcrpb4 [K03012]
- Bcrpb5 (BCIN_06g07270): Bcrpb5 [K03013]
- BCIN_10g02330: Bcrpo26 [K03014]
- Bcrpb7 (BCIN_15g01820): Bcrpb7 [K03015]
- Bcrpb8 (BCIN_12g02760): Bcrpb8 [K03016]
- Bcrpb9 (BCIN_16g03710): Bcrpb9 [K03017]
- BCIN_05g02320: Bcrpb10 [K03007]
- BCIN_11g04480: Bcrpc10 [K03009]
- BCIN_05g03980: Bcrpb11 [K03008]
- BCIN_05g03490: Bckin28 [K02202; EC 2.7.11.22, 2.7.11.23]
- Bctfb3 (BCIN_01g08420): Bctfb3 [K10842]
- Bcccl1 (BCIN_10g02090): Bcccl1 [K06634]
- Bcssl2 (BCIN_15g02700): Bcssl2 [K10843; EC 5.6.2.4]
- BCIN_13g04400: hypothetical protein [K10844; EC 5.6.2.3]
- BCIN_14g02910: hypothetical protein [K10845]
- Bctfb1 (BCIN_05g01350): Bctfb1 [K03141]
- Bcssl1 (BCIN_15g03450): Bcssl1 [K03142]
- Bctfb4 (BCIN_13g05550): Bctfb4 [K03143]
- Bctfb2 (BCIN_01g08930): Bctfb2 [K03144]
- BCIN_06g00590: hypothetical protein [K10846]
- BCIN_07g02310: Bcrad14 [K10847]
- Bcrfa1 (BCIN_04g00240): Bcrfa1 [K07466]
- Bcrfa2 (BCIN_12g01760): Bcrfa2 [K10739]
- BCIN_08g03190: hypothetical protein [K10740]
- Bcrad1 (BCIN_09g06220): Bcrad1 [K10848; EC 3.1.-.-]
- BCIN_11g00250: Bcrad10 [K10849]
- Bcpol3 (BCIN_08g05510): Bcpol3 [K02327; EC 2.7.7.7]
- BCIN_05g03940: Bcpol31 [K02328]
- BCIN_12g01680: hypothetical protein [K03504]
- BCIN_13g02450: hypothetical protein [K03505]
- BCIN_02g07590: hypothetical protein [K02324; EC 2.7.7.7]
- Bcdpb2 (BCIN_09g03030): Bcdpb2 [K02325; EC 2.7.7.7]
- BCIN_11g03470: hypothetical protein [K02326; EC 2.7.7.7]
- BCIN_01g06320: Bcpol30 [K04802]
- Bcrfc1 (BCIN_14g02930): Bcrfc1 [K10754]
- Bcrfc4 (BCIN_03g04190): Bcrfc4 [K10755]
- Bcrfc2 (BCIN_01g05360): Bcrfc2 [K10755]
- Bcrfc3 (BCIN_02g00920): Bcrfc3 [K10756]
- Bcrfc5 (BCIN_14g01800): Bcrfc5 [K10756]
- Bccdc9 (BCIN_13g00240): Bccdc9 [K10747; EC 6.5.1.1, 6.5.1.6, 6.5.1.7]
